Pathway: Lipoic acid metabolism - Natrinema zhouii
KEGG pathway nay00785
Organism: Natrinema zhouii (Prokaryotes > Archaea > Methanobacteriota > Natrinema)
Genes are placed on KEGG's reference pathway by orthology. The organism may not use every step.
Class: Metabolism > Metabolism of cofactors and vitamins

[Pyruvate oxidation, pyruvate => acetyl-CoA (module M00307, complete in this genome)]
Step 1: Pyruvate + Thiamin diphosphate => 2-(alpha-Hydroxyethyl)thiamine diphosphate. Pyruvate + Thiamin diphosphate <=> 2-(alpha-Hydroxyethyl)thiamine diphosphate + CO2 (R00014, EC 1.2.4.1). Catalysed by pyruvate dehydrogenase E1 component subunit alpha: pdhA (HYG81_08560), pdhA (HYG81_09485); pyruvate dehydrogenase E1 component subunit beta: HYG81_09480, HYG81_18735.
Step 2: 2-(alpha-Hydroxyethyl)thiamine diphosphate + Enzyme N6-(lipoyl)lysine <=> [Dihydrolipoyllysine-residue acetyltransferase] S-acetyldihydrolipoyllysine + Thiamin diphosphate (R03270, EC 1.2.4.1). Catalysed by pyruvate dehydrogenase E1 component subunit alpha: pdhA; pyruvate dehydrogenase E1 component subunit beta: HYG81_09480, HYG81_18735.
Step 3: [Dihydrolipoyllysine-residue acetyltransferase] S-acetyldihydrolipoyllysine => Acetyl-CoA + Enzyme N6-(dihydrolipoyl)lysine. Acetyl-CoA + Enzyme N6-(dihydrolipoyl)lysine <=> CoA + [Dihydrolipoyllysine-residue acetyltransferase] S-acetyldihydrolipoyllysine (R02569, EC 2.3.1.12). Catalysed by pyruvate dehydrogenase E2 component (dihydrolipoyllysine-residue acetyltransferase): HYG81_09475.
* Alternative to steps 1-3: Pyruvate => Acetyl-CoA. Pyruvate + CoA + NAD+ <=> Acetyl-CoA + CO2 + NADH + H+ (R00209, EC 1.2.1.104). Catalysed by pyruvate dehydrogenase E1 component subunit alpha: pdhA; pyruvate dehydrogenase E1 component subunit beta: HYG81_09480, HYG81_18735; dihydrolipoyl dehydrogenase: lpdA (HYG81_09470); pyruvate dehydrogenase E2 component (dihydrolipoyllysine-residue acetyltransferase): HYG81_09475. Alternatively: 2 Reduced ferredoxin + Acetyl-CoA + CO2 + 2 H+ <=> 2 Oxidized ferredoxin + Pyruvate + CoA (R01196, EC 1.2.7.1). Catalysed by pyruvate ferredoxin oxidoreductase alpha subunit: HYG81_16405; pyruvate ferredoxin oxidoreductase beta subunit: HYG81_16410.
Step 4: Enzyme N6-(dihydrolipoyl)lysine <=> Enzyme N6-(lipoyl)lysine. Enzyme N6-(dihydrolipoyl)lysine + NAD+ <=> Enzyme N6-(lipoyl)lysine + NADH + H+ (R07618, EC 1.8.1.4). Catalysed by dihydrolipoyl dehydrogenase: lpdA.

[Glycine cleavage system (module M00621, complete in this genome)]
Step 1: Glycine + Lipoylprotein <=> [Protein]-S8-aminomethyldihydrolipoyllysine + CO2 (R03425, EC 1.4.4.2). Catalysed by glycine cleavage system P protein (glycine dehydrogenase) subunit 1: gcvPA (HYG81_01805); glycine cleavage system P protein (glycine dehydrogenase) subunit 2: gcvPB (HYG81_01800).
Step 2: [Protein]-S8-aminomethyldihydrolipoyllysine + Tetrahydrofolate <=> Dihydrolipoylprotein + 5,10-Methylenetetrahydrofolate + Ammonia (R04125, EC 2.1.2.10). Catalysed by glycine cleavage system T protein (aminomethyltransferase): HYG81_08540, gcvT (HYG81_01855).
Step 3: Dihydrolipoylprotein <=> Lipoylprotein. Dihydrolipoylprotein + NAD+ <=> Lipoylprotein + NADH + H+ (R03815, EC 1.8.1.4). Catalysed by dihydrolipoyl dehydrogenase: lpdA.
Step 4: From the substrate of step 2: Glycine + Tetrahydrofolate => Ammonia + 5,10-Methylenetetrahydrofolate. Glycine + Tetrahydrofolate + NAD+ <=> 5,10-Methylenetetrahydrofolate + Ammonia + CO2 + NADH + H+ (R01221, EC 1.4.1.27). Catalysed by glycine cleavage system P protein (glycine dehydrogenase) subunit 1: gcvPA; glycine cleavage system P protein (glycine dehydrogenase) subunit 2: gcvPB; dihydrolipoyl dehydrogenase: lpdA; glycine cleavage system T protein (aminomethyltransferase): HYG81_08540, gcvT; glycine cleavage system H protein: gcvH (HYG81_01860).

[Lipoic acid biosynthesis, plants and bacteria, octanoyl-ACP => dihydrolipoyl-E2/H (module M00881, partly present)]
Step 1: Octanoyl-[acp] => [Lipoyl-carrier protein E2]-N6-octanoyl-L-lysine. Reaction R12427. No gene is listed for this step.
Step 2: [Lipoyl-carrier protein E2]-N6-octanoyl-L-lysine => Enzyme N6-(dihydrolipoyl)lysine. [Lipoyl-carrier protein E2]-N6-octanoyl-L-lysine + [Fe-S] cluster scaffold protein carrying a [4Fe-4S]2+ cluster + 2 S-Adenosyl-L-methionine + 2 Reduced [2Fe-2S] ferredoxin + 8 H+ <=> Enzyme N6-(dihydrolipoyl)lysine + [Fe-S] cluster scaffold protein + 2 Hydrogen sulfide + 4 Fe2+ + 2 L-Methionine + 2 5'-Deoxyadenosine + 2 Oxidized [2Fe-2S] ferredoxin (R12423, EC 2.8.1.8). Catalysed by lipoyl synthase: lipA (HYG81_09490).
Step 3: From the substrate of step 1: Octanoyl-[acp] => [Glycine cleavage system H]-N6-octanoyl-L-lysine. Reaction R12428. No gene is listed for this step.
Step 4: [Glycine cleavage system H]-N6-octanoyl-L-lysine => Dihydrolipoylprotein. [Glycine cleavage system H]-N6-octanoyl-L-lysine + [Fe-S] cluster scaffold protein carrying a [4Fe-4S]2+ cluster + 2 S-Adenosyl-L-methionine + 2 Reduced [2Fe-2S] ferredoxin + 8 H+ <=> Dihydrolipoylprotein + [Fe-S] cluster scaffold protein + 2 Hydrogen sulfide + 4 Fe2+ + 2 L-Methionine + 2 5'-Deoxyadenosine + 2 Oxidized [2Fe-2S] ferredoxin (R12424, EC 2.8.1.8). Catalysed by lipoyl synthase: lipA.

[Further reactions]
* Dihydrolipoylprotein => Enzyme N6-(dihydrolipoyl)lysine. Dihydrolipoylprotein + Lipoyl-carrier protein E2 <=> Glycine cleavage system H + Enzyme N6-(dihydrolipoyl)lysine (R12432, EC 2.3.1.204). Catalysed by lipoyl-[GcvH]:protein N-lipoyltransferase: HYG81_13350.
* (R)-Lipoate => Lipoyl-AMP. ATP + (R)-Lipoate <=> Diphosphate + Lipoyl-AMP (R07770, EC 6.3.1.20). Catalysed by lipoate---protein ligase: HYG81_06875.
* Octanoic acid => [Lipoyl-carrier protein E2]-N6-octanoyl-L-lysine. ATP + Octanoic acid + Lipoyl-carrier protein E2 <=> [Lipoyl-carrier protein E2]-N6-octanoyl-L-lysine + AMP + Diphosphate (R12429, EC 6.3.1.20). Catalysed by lipoate---protein ligase: HYG81_06875.
* (R)-Lipoate => Lipoylprotein. ATP + (R)-Lipoate + Glycine cleavage system H <=> Lipoylprotein + AMP + Diphosphate (R12433, EC 6.3.1.20). Catalysed by lipoate---protein ligase: HYG81_06875.
* Dihydrolipoate => Dihydrolipoyl-AMP. ATP + Dihydrolipoate <=> Dihydrolipoyl-AMP + Diphosphate (R12434). Catalysed by lipoate---protein ligase: HYG81_06875.
* (R)-Lipoate => Enzyme N6-(lipoyl)lysine. ATP + (R)-Lipoate + Lipoyl-carrier protein E2 <=> Enzyme N6-(lipoyl)lysine + AMP + Diphosphate (R12449, EC 6.3.1.20). Catalysed by lipoate---protein ligase: HYG81_06875.

[Modules complete in this genome]
* Glycine cleavage system (M00621)
* Pyruvate oxidation, pyruvate => acetyl-CoA (M00307)
